Organism: Aegilops tauschii

Inferred computationally, by protein orthology, from the curated rice pathway; names of forms and residue numbers follow that pathway's proteins.

Steps (the source gives no order):

Reaction 1: Expression of ARF1
Outputs: LOC109767440
Compartment: nucleoplasm

Reaction 2: Expression of MKK4
Outputs: AET6Gv20859000
Compartment: nucleoplasm

Reaction 3: Expression of MKK5
Outputs: AET7Gv20388900
Compartment: mitochondrial matrix

Reaction 4: Expression of MPK3
Outputs: LOC109757933
Compartment: nucleoplasm

Reaction 5: Expression of MPK6
Outputs: LOC109734987
Compartment: nucleoplasm
Positive regulators: IAA
Inhibitors (-): Homologues of ERF2
Where:
  IAA = indole-3-acetic acid
  Homologues of ERF2 = any of AET7Gv20370400, AET7Gv20370300

Genes (7): AET6Gv20859000, AET7Gv20370300, AET7Gv20370400, AET7Gv20388900, LOC109734987, LOC109757933, LOC109767440

Pathway: Root elongation
Plant Reactome R-ATA-9675508

Parent pathway: Root structure development